Tetrahydrofolylpolyglutamate biosynthesis in Synchytrium microbalum

Class: Cofactor biosynthesis. Proteins placed by automatic annotation (unreviewed entries).

Member: tetrahydrofolate synthase (EC 6.3.2.17). Genes: MET7 (SmJEL517_g04478, A0A507BYF6)
  (6S)-5,6,7,8-tetrahydrofolyl-(gamma-L-Glu)(n) + L-glutamate + ATP = (6S)-5,6,7,8-tetrahydrofolyl-(gamma-L-Glu)(n+1) + ADP + phosphate + H(+) [RHEA:10580]
Other members. Genes: MET7 (SmJEL517_g05516, A0A507BUW1)
